Pyruvate metabolism - Taeniopygia guttata (zebra finch)
KEGG pathway tgu00620
Organism: Taeniopygia guttata (zebra finch) (Eukaryotes > Animals > Birds > Passeriformes)
Genes are placed on KEGG's reference pathway by orthology. The organism may not use every step.
Class: Metabolism > Carbohydrate metabolism

## Reactions
- Pyruvate + Thiamin diphosphate => 2-(alpha-Hydroxyethyl)thiamine diphosphate. Pyruvate + Thiamin diphosphate <=> 2-(alpha-Hydroxyethyl)thiamine diphosphate + CO2 (R00014, EC 1.2.4.1). Catalysed by pyruvate dehydrogenase E1 component subunit alpha: PDHA1 (100225079).
- 2-(alpha-Hydroxyethyl)thiamine diphosphate + Enzyme N6-(lipoyl)lysine <=> [Dihydrolipoyllysine-residue acetyltransferase] S-acetyldihydrolipoyllysine + Thiamin diphosphate (R03270, EC 1.2.4.1). Catalysed by pyruvate dehydrogenase E1 component subunit alpha: PDHA1.
- [Dihydrolipoyllysine-residue acetyltransferase] S-acetyldihydrolipoyllysine <=> Acetyl-CoA + Enzyme N6-(dihydrolipoyl)lysine. Acetyl-CoA + Enzyme N6-(dihydrolipoyl)lysine <=> CoA + [Dihydrolipoyllysine-residue acetyltransferase] S-acetyldihydrolipoyllysine (R02569, EC 2.3.1.12). Catalysed by pyruvate dehydrogenase E2 component (dihydrolipoyllysine-residue acetyltransferase): DLAT (100221470).
- Enzyme N6-(dihydrolipoyl)lysine <=> Enzyme N6-(lipoyl)lysine. Enzyme N6-(dihydrolipoyl)lysine + NAD+ <=> Enzyme N6-(lipoyl)lysine + NADH + H+ (R07618, EC 1.8.1.4). Catalysed by dihydrolipoyl dehydrogenase: DLD (100230199).
- (S)-Malate <=> Pyruvate + CO2. (S)-Malate + NADP+ <=> Pyruvate + CO2 + NADPH + H+ (R00216, EC 1.1.1.40). Catalysed by malate dehydrogenase (oxaloacetate-decarboxylating)(NADP+): ME1 (100219269), ME3 (100228758).
- Oxaloacetate <=> (S)-Malate. (S)-Malate + NAD+ <=> Oxaloacetate + NADH + H+ (R00342, EC 1.1.1.37). Catalysed by malate dehydrogenase: MDH1 (100190381); malate dehydrogenase: MDH2 (100190484).
- Phosphoenolpyruvate => Pyruvate. ATP + Pyruvate <=> ADP + Phosphoenolpyruvate (R00200, EC 2.7.1.40). Catalysed by pyruvate kinase: PKM (100218728).
- Acetyl phosphate => Acetate. Acetyl phosphate + H2O <=> Acetate + Orthophosphate (R00317, EC 3.6.1.7). Catalysed by acylphosphatase: ACYP2 (100224805), ACYP1 (100228708).
- Acetyl-CoA => Acetate. Acetyl-CoA + H2O <=> CoA + Acetate (R00227, EC 3.1.2.1). Catalysed by acetyl-CoA hydrolase: ACOT12 (100219385).
- Acetate <=> Acetyl adenylate. ATP + Acetate <=> Diphosphate + Acetyl adenylate (R00316, EC 6.2.1.1). Catalysed by acetyl-CoA synthetase: ACSS1 (100229569), ACSS2 (100224916).
- Acetyl adenylate <=> Acetyl-CoA. Acetyl adenylate + CoA <=> AMP + Acetyl-CoA (R00236, EC 6.2.1.1). Catalysed by acetyl-CoA synthetase: ACSS1, ACSS2.
- Acetyl-CoA => Acetoacetyl-CoA. 2 Acetyl-CoA <=> CoA + Acetoacetyl-CoA (R00238, EC 2.3.1.9). Catalysed by acetyl-CoA C-acetyltransferase: ACAT2 (100224772), ACAT1 (100221425).
- (S)-Malate <=> Pyruvate. (S)-Malate + NAD+ <=> Pyruvate + CO2 + NADH + H+ (R00214, EC 1.1.1.38). Catalysed by malate dehydrogenase (oxaloacetate-decarboxylating): ME2 (100221226).
- Pyruvate => Oxaloacetate. ATP + Pyruvate + HCO3- <=> ADP + Orthophosphate + Oxaloacetate (R00344, EC 6.4.1.1). Catalysed by pyruvate carboxylase: PC (115491983).
- Acetyl-CoA => Malonyl-CoA. ATP + Acetyl-CoA + HCO3- <=> ADP + Orthophosphate + Malonyl-CoA (R00742, EC 6.4.1.2). Catalysed by acetyl-CoA carboxylase / biotin carboxylase 2: ACACB (100222747); acetyl-CoA carboxylase / biotin carboxylase 1: ACACA (100225257).
- (R)-Lactate => Pyruvate. (R)-Lactate + 2 Ferricytochrome c <=> Pyruvate + 2 Ferrocytochrome c + 2 H+ (R00197, EC 1.1.2.4). Catalysed by D-lactate dehydrogenase (cytochrome): 100227651, 115496876.
- Phosphoenolpyruvate => Pyruvate. Nucleoside triphosphate + Pyruvate <=> NDP + Phosphoenolpyruvate (R02320, EC 2.7.1.40). Catalysed by pyruvate kinase: PKM.
- Oxaloacetate <=> Phosphoenolpyruvate. GTP + Oxaloacetate <=> GDP + Phosphoenolpyruvate + CO2 (R00431, EC 4.1.1.32). Catalysed by phosphoenolpyruvate carboxykinase (GTP): PCK1 (100224850).
- Oxaloacetate <=> Phosphoenolpyruvate. ITP + Oxaloacetate <=> IDP + Phosphoenolpyruvate + CO2 (R00726, EC 4.1.1.32). Catalysed by phosphoenolpyruvate carboxykinase (GTP): PCK1.
- (S)-Malate <=> Fumarate. (S)-Malate <=> Fumarate + H2O (R01082, EC 4.2.1.2). Catalysed by fumarate hydratase, class II: FH (100217618).
- (S)-Lactate <=> Pyruvate. (S)-Lactate + NAD+ <=> Pyruvate + NADH + H+ (R00703, EC 1.1.1.27). Catalysed by L-lactate dehydrogenase: LDHB (100190454), LDHA (100223914).
- Ethanol <=> Acetaldehyde. Ethanol + NADP+ <=> Acetaldehyde + NADPH + H+ (R00746, EC 1.1.1.2). Catalysed by alcohol dehydrogenase (NADP+): AKR1A1 (100220342).
- Acetaldehyde <=> Acetate. Acetaldehyde + NAD+ + H2O <=> Acetate + NADH + H+ (R00710, EC 1.2.1.3). Catalysed by aldehyde dehydrogenase (NAD+): ALDH2 (100217978); aldehyde dehydrogenase family 9 member A1: ALDH9A1 (100225645); aldehyde dehydrogenase family 7 member A1: ALDH7A1 (100223716).
- Ethanol <=> Acetaldehyde. Ethanol + NAD+ <=> Acetaldehyde + NADH + H+ (R00754, EC 1.1.1.1). Catalysed by S-(hydroxymethyl)glutathione dehydrogenase / alcohol dehydrogenase: 100190137; alcohol dehydrogenase 1/7: 100222320, 100218703.
- (R)-S-Lactoylglutathione => (R)-Lactate. (R)-S-Lactoylglutathione + H2O <=> Glutathione + (R)-Lactate (R01736, EC 3.1.2.6). Catalysed by hydroxyacylglutathione hydrolase: HAGH (100190196).
- (R)-Lactaldehyde <=> Methylglyoxal. (R)-Lactaldehyde + NAD+ <=> Methylglyoxal + NADH + H+ (R02527, EC 1.1.1.79). Catalysed by glyoxylate/hydroxypyruvate reductase: GRHPR (100229871).
- (R)-S-Lactoylglutathione <=> Methylglyoxal. (R)-S-Lactoylglutathione <=> Glutathione + Methylglyoxal (R02530, EC 4.4.1.5). Catalysed by lactoylglutathione lyase: GLO1 (100190661).

## Compounds on the reference map, across all species
Pyruvate; Acetyl-CoA; Acetate; Oxaloacetate; Succinate; Formate; Thiamin diphosphate; Phosphoenolpyruvate; Malonyl-CoA; Acetaldehyde; Fumarate; (S)-Malate; (S)-Lactate; Acetyl phosphate; (R)-Lactate; Acetoacetyl-CoA; (S)-Lactaldehyde; Ethanol; Methylglyoxal; (R)-Lactaldehyde; (R)-2-Hydroxybutane-1,2,4-tricarboxylate; (R)-2-Ethylmalate; alpha-Isopropylmalate; Acetylenedicarboxylate; (R)-S-Lactoylglutathione; 2-Hydroxyethylenedicarboxylate; 2-(alpha-Hydroxyethyl)thiamine diphosphate; Acetyl adenylate; 2-Propylmalate; Enzyme N6-(lipoyl)lysine; Enzyme N6-(dihydrolipoyl)lysine; [Dihydrolipoyllysine-residue acetyltransferase] S-acetyldihydrolipoyllysine

## Related pathways
- Glycolysis / Gluconeogenesis; Citrate cycle (TCA cycle); Fatty acid biosynthesis; Alanine, aspartate and glutamate metabolism; Glycine, serine and threonine metabolism; Valine, leucine and isoleucine biosynthesis; Glyoxylate and dicarboxylate metabolism; Propanoate metabolism; Butanoate metabolism; Nicotinate and nicotinamide metabolism
